CATSPERB: predicted functional interactions
Reactome functional interaction network. Organism: Homo sapiens.

- CATSPERB has a predicted functional interaction (classifier score) with CATSPERG (0.92).